# Mitophagy - yeast - Sugiyamaella lignohabitans
KEGG pathway slb04139
Organism: Sugiyamaella lignohabitans (Eukaryotes > Fungi > Ascomycetes > Dipodascomycetes)
Derived from the reference map by orthology, which does not show that the pathway is active here.
Class: Cellular Processes > Transport and catabolism

Mitophagy, which refers to the selective elimination of impaired or excessive mitochondria, is considered to be the main mechanism for mitochondria quality and quantity control. In yeast, oxidative stress or inhibition of TOR induces expression of Agt32, the indispensable mitochondrial outer membrane receptor. Direct phosphorylation of Atg32 by CK2 triggers mitophagy, and two mitogen-activated protein kinase (MAPK) signal transduction pathways are also important in this process. Atg11 is an adaptor protein for selective autophagy, and recruits the cargo to the phagophore assembly site (PAS), where the autophagosome is generated. Then Atg32-Atg8 interaction enhances the formation of the autophagosome surrounding the mitochondria, which finally fuses with vacuoles for degradation. Atg32-Atg11 interaction may also be regulated by Yme1-mediated processing of Atg32, as well as by mitochondrial fission machinery. Some factors have been suggested to positively or negatively regulate the mitophagy via different mechanisms, including Atg1, Atg33, Mss4, Fmc1, Mdm38, Mip1, and Ubp3-Bre5 deubiquitination complex.

Interactions and regulation (reference wiring, genes placed by orthology)
Key: -> activation, -| inhibition, => induced expression, =| repressed expression, --- binding, -+- dissociation, ..> indirect effect, -/- lost interaction, ... state change.
Sirolimus (JAN/USAN/INN) is linked to TOR1 (relation type not given)
TOR1 -> SIN3
SLG1 -> PKC1 (indirect effect)
SLN1 -| SSK1 (indirect effect)
SSK1 -> PBS2 (indirect effect)
PBS2 -> HOG1 (phosphorylation)
HOG1 -> CKA1 group (CKA1, CKA2, CKB2, CKB1) (indirect effect)
MKK2 -> SLT2 (phosphorylation)
the complex of MDM34/AWJ20_2022 [MDM34] + MDM10 + MDM12 + MMM1 -> DNM1

Genes
TOR1 (AWJ20_2811): phosphatidylinositol kinase-related protein kinase TOR1 [K07203; EC 2.7.11.1]
SIN3 (AWJ20_4045): transcriptional regulator SIN3 [K11644]
YME1 (AWJ20_4061): i-AAA protease YME1 [K08955; EC 3.4.24.-]
SLG1 (AWJ20_4530): Slg1p [K11244]
PKC1 (AWJ20_859): protein kinase C [K02677; EC 2.7.11.13]
MKK2 (AWJ20_2320): putative mitogen-activated protein kinase kinase MKK2 [K08294; EC 2.7.12.2]
SLT2 (AWJ20_17): mitogen-activated serine/threonine-protein kinase SLT2 [K04464; EC 2.7.11.24]
SLN1 (AWJ20_4239): Sln1p [K11231; EC 2.7.13.3]
SLN1 (AWJ20_4322): Sln1p [K11231; EC 2.7.13.3]
SSK1 (AWJ20_3083): mitogen-activated protein kinase kinase kinase SSK1 [K11233]
PBS2 (AWJ20_2035): mitogen-activated protein kinase kinase PBS2 [K11227; EC 2.7.12.2]
HOG1 (AWJ20_3640): mitogen-activated protein kinase HOG1 [K04441; EC 2.7.11.24]
CKA1 (AWJ20_3024): casein kinase 2 catalytic subunit CKA1 [K03097; EC 2.7.11.1]
CKA2 (AWJ20_3138): casein kinase 2 catalytic subunit CKA2 [K03097; EC 2.7.11.1]
CKB2 (AWJ20_1086): casein kinase 2 regulatory subunit CKB2 [K03115]
CKB1 (AWJ20_2181): casein kinase 2 regulatory subunit CKB1 [K03115]
DNM1 (AWJ20_2055): dynamin-related GTPase DNM1 [K17065; EC 3.6.5.5]
AWJ20_2022: Mitochondrial distribution and morphology protein 34 [K17775]
MDM34 (AWJ20_2114): ERMES complex subunit MDM34 [K17775]
MDM10 (AWJ20_1898): Mdm10p [K17774]
MDM12 (AWJ20_453): ERMES complex subunit MDM12 [K17765]
MMM1 (AWJ20_2255): ERMES complex subunit MMM1 [K17764]
ATG1 (AWJ20_1168): serine/threonine protein kinase ATG1 [K08269; EC 2.7.11.1]
AWJ20_122: hypothetical protein [K19717]
PTC6 (AWJ20_3923): type 2C protein phosphatase PTC6 [K19708; EC 3.1.3.16, 3.1.3.43]
MSS4 (AWJ20_1965): 1-phosphatidylinositol-4-phosphate 5-kinase [K00889; EC 2.7.1.68]
MSS4 (AWJ20_3906): 1-phosphatidylinositol-4-phosphate 5-kinase [K00889; EC 2.7.1.68]
MSS4 (AWJ20_4025): 1-phosphatidylinositol-4-phosphate 5-kinase [K00889; EC 2.7.1.68]
MSS4 (AWJ20_4033): 1-phosphatidylinositol-4-phosphate 5-kinase [K00889; EC 2.7.1.68]
MSS4 (AWJ20_4034): 1-phosphatidylinositol-4-phosphate 5-kinase [K00889; EC 2.7.1.68]
MSS4 (AWJ20_4041): 1-phosphatidylinositol-4-phosphate 5-kinase [K00889; EC 2.7.1.68]
MSS4 (AWJ20_4048): 1-phosphatidylinositol-4-phosphate 5-kinase [K00889; EC 2.7.1.68]
MSS4 (AWJ20_4054): 1-phosphatidylinositol-4-phosphate 5-kinase [K00889; EC 2.7.1.68]
MSS4 (AWJ20_4086): 1-phosphatidylinositol-4-phosphate 5-kinase [K00889; EC 2.7.1.68]
AWJ20_4734: hypothetical protein [K00889; EC 2.7.1.68]
MSS4 (AWJ20_4855): 1-phosphatidylinositol-4-phosphate 5-kinase [K00889; EC 2.7.1.68]
MSS4 (AWJ20_4968): 1-phosphatidylinositol-4-phosphate 5-kinase [K00889; EC 2.7.1.68]
MSS4 (AWJ20_4991): 1-phosphatidylinositol-4-phosphate 5-kinase [K00889; EC 2.7.1.68]
MSS4 (AWJ20_5041): 1-phosphatidylinositol-4-phosphate 5-kinase [K00889; EC 2.7.1.68]
AWJ20_595: phosphatidylinositol-4-phosphate 5-kinase its3 [K00889; EC 2.7.1.68]
AWJ20_632: phosphatidylinositol-4-phosphate 5-kinase its3 [K00889; EC 2.7.1.68]
MSS4 (AWJ20_69): 1-phosphatidylinositol-4-phosphate 5-kinase [K00889; EC 2.7.1.68]
MSS4 (AWJ20_693): 1-phosphatidylinositol-4-phosphate 5-kinase [K00889; EC 2.7.1.68]
AWJ20_759: hypothetical protein [K00889; EC 2.7.1.68]
MSS4 (AWJ20_779): 1-phosphatidylinositol-4-phosphate 5-kinase [K00889; EC 2.7.1.68]
MSS4 (AWJ20_807): 1-phosphatidylinositol-4-phosphate 5-kinase [K00889; EC 2.7.1.68]
MSS4 (AWJ20_817): 1-phosphatidylinositol-4-phosphate 5-kinase [K00889; EC 2.7.1.68]
MSS4 (AWJ20_868): 1-phosphatidylinositol-4-phosphate 5-kinase [K00889; EC 2.7.1.68]
MSS4 (AWJ20_869): 1-phosphatidylinositol-4-phosphate 5-kinase [K00889; EC 2.7.1.68]
MSS4 (AWJ20_874): 1-phosphatidylinositol-4-phosphate 5-kinase [K00889; EC 2.7.1.68]
MSS4 (AWJ20_883): 1-phosphatidylinositol-4-phosphate 5-kinase [K00889; EC 2.7.1.68]
MSS4 (AWJ20_899): 1-phosphatidylinositol-4-phosphate 5-kinase [K00889; EC 2.7.1.68]
MSS4 (AWJ20_931): 1-phosphatidylinositol-4-phosphate 5-kinase [K00889; EC 2.7.1.68]
AWJ20_1547: hypothetical protein [K18191]
MIP1 (AWJ20_4977): DNA-directed DNA polymerase gamma MIP1 [K02332; EC 2.7.7.7]
YLH47 (AWJ20_1172): Ylh47p [K17800]
UBP3 (AWJ20_3377): mRNA-binding ubiquitin-specific protease UBP3 [K11841; EC 3.4.19.12]
